Pathway: Oxidative phosphorylation - Bacillus velezensis YAU B9601-Y2
KEGG pathway bqy00190
Organism: Bacillus velezensis YAU B9601-Y2 (Prokaryotes > Bacteria > Bacilli > Bacillus)
Projected from a reference pathway through KEGG orthologs, so not all of it need apply to this organism.
Class: Metabolism > Energy metabolism

Reactions:
Succinate + Quinone => Fumarate + Hydroquinone. Quinone + Succinate <=> Hydroquinone + Fumarate (R02164, EC 1.3.5.1). Catalysed by succinate dehydrogenase flavoprotein subunit: sdhA (MUS_3117); succinate dehydrogenase iron-sulfur subunit: sdhB (MUS_3116); succinate dehydrogenase cytochrome b subunit: sdhC (MUS_3118).

Other genes on the map:
yjlD (MUS_1319): NADH dehydrogenase [K03885; EC 1.6.5.9]
yumB (MUS_3503): NADH dehydrogenase [K03885; EC 1.6.5.9]
qcrA (MUS_2501): menaquinol-cytochrome c reductase iron-sulfur subunit [K03886; EC 7.1.1.8]
qcrB (MUS_2500): menaquinol-cytochrome c reductase cytochrome b subunit [K03887; EC 7.1.1.8]
ctaB1 (MUS_0849): Protoheme IX farnesyltransferase 1 [K02257; EC 2.5.1.141]
ctaB (MUS_1634): protoheme IX farnesyltransferase [K02257; EC 2.5.1.141]
ctaF (MUS_1639): cytochrome c oxidase [K02277; EC 7.1.1.9]
ctaE (MUS_1638): cytochrome c oxidase [K02276; EC 7.1.1.9]
ctaD (MUS_1637): cytochrome c oxidase [K02274; EC 7.1.1.9]
ctaC (MUS_1636): cytochrome c oxidase [K02275; EC 7.1.1.9]
ctaA (MUS_1633): cytochrome c oxidase subunit XV assembly protein [K02259; EC 1.17.99.9]
qoxD (MUS_4201): cytochrome ubiquinol oxidase [K02829; EC 7.1.1.5]
qoxC (MUS_4202): cytochrome ubiquinol oxidase [K02828; EC 7.1.1.5]
qoxB (MUS_4203): cytochrome ubiquinol oxidase [K02827; EC 7.1.1.5]
qoxA (MUS_4204): cytochrome ubiquinol oxidase [K02826; EC 7.1.1.5]
ythA (MUS_3357): cytochrome bd-I oxidase subunit I [K00425; EC 7.1.1.7]
cydA (MUS_4277): cytochrome bd-I oxidase subunit I [K00425; EC 7.1.1.7]
ythB (MUS_3358): cytochrome bd-I oxidase subunit II [K00426; EC 7.1.1.7]
cydB (MUS_4276): cytochrome bd-I oxidase subunit II [K00426; EC 7.1.1.7]
atpA (MUS_4052): F-type H+-transporting ATPase alpha chain [K02111; EC 7.1.2.2, 7.2.2.1]
atpD (MUS_4050): F-type H+-transporting ATPase beta chain [K02112; EC 7.1.2.2, 7.2.2.1]
atpG (MUS_4051): F-type H+-transporting ATPase gamma chain [K02115]
atpH (MUS_4053): F-type H+-transporting ATPase delta chain [K02113]
atpC (MUS_4049): F-type H+-transporting ATPase epsilon chain [K02114]
atpB (MUS_4056): F-type H+-transporting ATPase a chain [K02108]
atpF (MUS_4054): F-type H+-transporting ATPase b chain [K02109]
atpE (MUS_4055): F-type H+-transporting ATPase c chain [K02110]
ppaC (MUS_4454): inorganic pyrophosphatase [K15986; EC 3.6.1.1]
yvoE (MUS_3835): pyrophosphatase [K06019; EC 3.6.1.1]

Compounds on the reference map, across all species:
H2O; ATP; NAD+; NADH; Oxygen; ADP; Orthophosphate; Diphosphate; Succinate; H+; Fumarate; Triphosphate

Modules complete in this genome:
Cytochrome c oxidase, prokaryotes (M00155)
Cytochrome aa3-600 menaquinol oxidase (M00416)
F-type ATPase, prokaryotes and chloroplasts (M00157)
